A KEGG organism pathway
Organism: Ovis canadensis (bighorn sheep) (Eukaryotes > Animals > Mammals > Artiodactyla)
Genes are placed on KEGG's reference pathway by orthology. The organism may not use every step.
Only part of this genome's gene assignments is listed here.

## Interactions and regulation (reference wiring, genes placed by orthology)
  Key: -> activation, -| inhibition, => induced expression, =| repressed expression, --- binding, -+- dissociation, ..> indirect effect, -/- lost interaction, ... state change.
  MIOS group (MIOS, SEH1L, WDR59, SEC13) -| DEPDC5/NPRL3
  DEPDC5/NPRL3 -| RRAGA/RRAGB
  RRAGA/RRAGB --- RRAGC/RRAGD
  SLC7A5 --- SLC3A2
  AMP -> PRKAA1/PRKAA2
  PRKAA1/PRKAA2 -> the complex of TSC1/TSC2 + TBC1D7 (phosphorylation)
  PRKAA1/PRKAA2 -| MTOR (phosphorylation)
  the complex of TSC1/TSC2 + TBC1D7 -| RHEB
  RHEB -> MTOR
  MTOR --- MLST8; TELO2; TTI1
  MTOR -> CLIP1; GRB10; LPIN3/LPIN2/LPIN1; RPS6KB1/RPS6KB2 (phosphorylation)
  MTOR -| ULK1/ULK2; EIF4EBP1 (phosphorylation)
  TELO2 --- TTI1
  RPS6KB1/RPS6KB2 -> EIF4B/138436851 [EIF4B]; RPS6 (phosphorylation)
  the complex of STK11 + STRADA/STRADB + CAB39/CAB39L -> PRKAA1/PRKAA2 (phosphorylation)
  SLC38A9 -> LAMTOR1 group (LAMTOR1, LAMTOR2, LAMTOR3, LAMTOR4)
  LAMTOR1 group -> the complex of RRAGA/RRAGB + RRAGC/RRAGD
  the complex of RRAGA/RRAGB + RRAGC/RRAGD -> MTOR
  ATP6V1B2 group (ATP6V1B2, ATP6V1B1, ATP6V1C2, ATP6V1C1, ATP6V1D, ATP6V1E2, ATP6V1E1, ATP6V1F, ATP6V1G3, ATP6V1G2, ATP6V1G1, ATP6V1H, 138929922 [ATPeV1D]) -> LAMTOR1 group
  FNIP1/FNIP2 -> the complex of RRAGA/RRAGB + RRAGC/RRAGD
  RNF152 -| RRAGA/RRAGB (ubiquitination)
  WNT1 group (WNT1, WNT2, WNT2B, WNT4, WNT5A, WNT5B, WNT6, WNT10A, WNT10B, WNT11, WNT16) -> the complex of FZD7 group (FZD7, FZD1, FZD2, FZD3, FZD4, FZD8, FZD5, FZD6, FZD10, FZD9) + LRP5/LRP6
  the complex of FZD7 group + LRP5/LRP6 -> DVL1/DVL3/DVL2
  DVL1/DVL3/DVL2 -| GSK3B
  GSK3B -> the complex of TSC1/TSC2 + TBC1D7 (phosphorylation)
  TNF -> TNFRSF1A
  TNFRSF1A -> IKBKB
  IKBKB -| the complex of TSC1/TSC2 + TBC1D7 (phosphorylation)
  FZD7 group --- LRP5/LRP6
  DDIT4 -> the complex of TSC1/TSC2 + TBC1D7
  DEPTOR -| MTOR
  PTEN -| Phosphatidylinositol-3,4,5-trisphosphate (phosphorylation)
  Phosphatidylinositol-3,4,5-trisphosphate -> PDPK1
  PDPK1 -> AKT3/AKT2/AKT1 (phosphorylation)
  AKT3/AKT2/AKT1 -> CHUK
  AKT3/AKT2/AKT1 -| AKT1S1; the complex of TSC1/TSC2 + TBC1D7 (phosphorylation)
  AKT1S1 -| MTOR
  CHUK -> MTOR (phosphorylation)
  MTOR --- RICTOR
  MTOR -> RHOA; PRKCA/PRKCB/PRKCG; SGK1 (phosphorylation)
  RICTOR --- PRR5L/PRR5
  IGF1/INS -> IGF1R
  IGF1R -> GRB2; IRS1
  GRB2 -> SOS1/SOS2
  SOS1/SOS2 -> KRAS/NRAS
  KRAS/NRAS -> BRAF/RAF1
  BRAF/RAF1 -> MAP2K1/MAP2K2 (phosphorylation)
  MAP2K1/MAP2K2 -> MAPK1/MAPK3 (phosphorylation)
  MAPK1/MAPK3 -> RPS6KA1 group (RPS6KA1, RPS6KA2, RPS6KA6, RPS6KA3) (phosphorylation)
  MAPK1/MAPK3 -| the complex of TSC1/TSC2 + TBC1D7 (phosphorylation)
  RPS6KA1 group -| the complex of TSC1/TSC2 + TBC1D7 (phosphorylation)
  IRS1 -> PIK3CD group (PIK3CD, PIK3CA, PIK3CB, PIK3R1, PIK3R2, PIK3R3) (phosphorylation)
  PIK3CD group -> Phosphatidylinositol-3,4,5-trisphosphate
  PIK3CD group -> MTOR (phosphorylation)
  GRB10 -| IGF1R
  RPS6KB1/RPS6KB2 -| IRS1 (phosphorylation)

## Genes
  WNT2 (138439319): wingless-type MMTV integration site family, member 2 [K00182]
  WNT2B (138446021): wingless-type MMTV integration site family, member 2 [K00182]
  WNT4 (138434427): wingless-type MMTV integration site family, member 4 [K00408]
  WNT5A (138424503): wingless-type MMTV integration site family, member 5 [K00444]
  WNT5B (138436066): wingless-type MMTV integration site family, member 5 [K00444]
  WNT6 (138432888): wingless-type MMTV integration site family, member 6 [K00445]
  PIK3CD (138416502): phosphatidylinositol-4,5-bisphosphate 3-kinase catalytic subunit alpha/beta/delta [K00922; EC 2.7.1.153]
  PIK3CA (138423491): phosphatidylinositol-4,5-bisphosphate 3-kinase catalytic subunit alpha/beta/delta [K00922; EC 2.7.1.153]
  PIK3CB (138425832): phosphatidylinositol-4,5-bisphosphate 3-kinase catalytic subunit alpha/beta/delta [K00922; EC 2.7.1.153]
  PTEN (138427841): phosphatidylinositol-3,4,5-trisphosphate 3-phosphatase and dual-specificity protein phosphatase PTEN [K01110; EC 3.1.3.16, 3.1.3.48, 3.1.3.67]
  WNT10A (138432887): wingless-type MMTV integration site family, member 10 [K01357]
  WNT10B (138438206): wingless-type MMTV integration site family, member 10 [K01357]
  WNT11 (138420003): wingless-type MMTV integration site family, member 11 [K01384]
  WNT16 (138439459): wingless-type MMTV integration site family, member 16 [K01558]
  ATP6V1H (138445764): V-type H+-transporting ATPase subunit H [K02144]
  ATP6V1B2 (138432622): V-type H+-transporting ATPase subunit B [K02147]
  ATP6V1B1 (138437074): V-type H+-transporting ATPase subunit B [K02147]
  ATP6V1C2 (138436670): V-type H+-transporting ATPase subunit C [K02148]
  ATP6V1C1 (138446282): V-type H+-transporting ATPase subunit C [K02148]
  ATP6V1D (138443829): V-type H+-transporting ATPase subunit D [K02149]
  138929922: V-type H+-transporting ATPase subunit D [K02149]
  ATP6V1E2 (138436970): V-type H+-transporting ATPase subunit E [K02150]
  ATP6V1E1 (138437902): V-type H+-transporting ATPase subunit E [K02150]
  ATP6V1F (138439486): V-type H+-transporting ATPase subunit F [K02151]
  ATP6V1G3 (138415786): V-type H+-transporting ATPase subunit G [K02152]
  ATP6V1G2 (138425416): V-type H+-transporting ATPase subunit G [K02152]
  ATP6V1G1 (138433176): V-type H+-transporting ATPase subunit G [K02152]
  FZD2 (138415258): frizzled 2 [K02235]
  FZD3 (138433666): frizzled 3 [K02329]
  DVL1 (138416564): segment polarity protein dishevelled [K02353]
  DVL3 (138435188): segment polarity protein dishevelled [K02353]
  DVL2 (138447490): segment polarity protein dishevelled [K02353]
  FZD4 (138427180): frizzled 4 [K02354]
  FZD8 (138416932): frizzled 5/8 [K02375]
  FZD5 (138434154): frizzled 5/8 [K02375]
  FZD6 (138445915): frizzled 6 [K02376]
  FZD7 (138432853): frizzled 1/7 [K02432]
  FZD1 (138439096): frizzled 1/7 [K02432]
  PIK3R1 (138421834): phosphoinositide-3-kinase regulatory subunit alpha/beta/delta [K02649]
  PIK3R2 (138440105): phosphoinositide-3-kinase regulatory subunit alpha/beta/delta [K02649]
  PIK3R3 (138440360): phosphoinositide-3-kinase regulatory subunit alpha/beta/delta [K02649]
  PRKCA (138414601): classical protein kinase C alpha type [K02677; EC 2.7.11.13]
  FZD10 (138422280): frizzled 9/10 [K02842]
  FZD9 (138428705): frizzled 9/10 [K02842]
  RPS6 (138433634): small subunit ribosomal protein S6e [K02991]
  LRP5 (138426773): low density lipoprotein receptor-related protein 5/6 [K03068]
  LRP6 (138437793): low density lipoprotein receptor-related protein 5/6 [K03068]
  GSK3B (138421119): glycogen synthase kinase 3 beta [K03083; EC 2.7.11.26]
  SOS1 (138437019): son of sevenless [K03099]
  SOS2 (138443553): son of sevenless [K03099]
  TNF (138425411): tumor necrosis factor superfamily, member 2 [K03156]
  TNFRSF1A (138437883): tumor necrosis factor receptor superfamily member 1A [K03158]
  WNT1 (138438205): wingless-type MMTV integration site family, member 1 [K03209]
  EIF4B (138435745): translation initiation factor 4B [K03258]
  138436851: translation initiation factor 4B [K03258]
  GRB2 (138414544): growth factor receptor-bound protein 2 [K04364]
  BRAF (138439564): B-Raf proto-oncogene serine/threonine-protein kinase [K04365; EC 2.7.11.1]
  RAF1 (138424298): RAF proto-oncogene serine/threonine-protein kinase [K04366; EC 2.7.11.1]
  MAP2K1 (138444295): mitogen-activated protein kinase kinase 1 [K04368; EC 2.7.12.2]
  MAP2K2 (138440265): mitogen-activated protein kinase kinase 2 [K04369; EC 2.7.12.2]
  LAMTOR3 (138442381): ragulator complex protein LAMTOR3 [K04370]
  MAPK1 (138422868): mitogen-activated protein kinase 1/3 [K04371; EC 2.7.11.24]
  MAPK3 (138428981): mitogen-activated protein kinase 1/3 [K04371; EC 2.7.11.24]
  RPS6KA1 (138433011): ribosomal protein S6 kinase alpha-1/2/3/6 [K04373; EC 2.7.11.1]
  RPS6KA2 (138445404): ribosomal protein S6 kinase alpha-1/2/3/6 [K04373; EC 2.7.11.1]
  RPS6KA6 (138930340): ribosomal protein S6 kinase alpha-1/2/3/6 [K04373; EC 2.7.11.1]
  RPS6KA3 (138930936): ribosomal protein S6 kinase alpha-1/2/3/6 [K04373; EC 2.7.11.1]
  AKT3 (138416431): RAC serine/threonine-protein kinase [K04456; EC 2.7.11.1]
  AKT2 (138418135): RAC serine/threonine-protein kinase [K04456; EC 2.7.11.1]
  AKT1 (138423522): RAC serine/threonine-protein kinase [K04456; EC 2.7.11.1]
  CHUK (138427568): inhibitor of nuclear factor kappa-B kinase subunit alpha [K04467; EC 2.7.11.10]
  RHOA (138424876): Ras homolog gene family, member A [K04513]
  INS (138426841): insulin [K04526]
  RPS6KB1 (138414846): ribosomal protein S6 kinase beta [K04688; EC 2.7.11.1]
  RPS6KB2 (138426509): ribosomal protein S6 kinase beta [K04688; EC 2.7.11.1]
  IGF1R (138423343): insulin-like growth factor 1 receptor [K05087; EC 2.7.10.1]
  IGF1 (138437601): insulin-like growth factor 1 [K05459]
  PDPK1 (138429260): 3-phosphoinositide dependent protein kinase-1 [K06276; EC 2.7.11.1]
  SLC3A2 (138426958): solute carrier family 3, member 2 [K06519]
  PRKAA1 (138421592): 5'-AMP-activated protein kinase, catalytic alpha subunit [K07198; EC 2.7.11.31]
  PRKAA2 (138441557): 5'-AMP-activated protein kinase, catalytic alpha subunit [K07198; EC 2.7.11.31]
  MTOR (138416056): serine/threonine-protein kinase mTOR [K07203; EC 2.7.11.1]
  EIF4EBP1 (138431127): eukaryotic translation initiation factor 4E binding protein 1 [K07205]
  TSC1 (138436484): tuberous sclerosis 1 [K07206]
  TSC2 (138429460): tuberous sclerosis 2 [K07207]
  RHEB (138439651): Ras homolog enriched in brain [K07208]
  IKBKB (138430744): inhibitor of nuclear factor kappa-B kinase subunit beta [K07209; EC 2.7.11.10]
  STK11 (138441268): serine/threonine-protein kinase 11 [K07298; EC 2.7.11.1]
  KRAS (138437725): GTPase KRas [K07827]
  NRAS (138446533): GTPase NRas [K07828]
  MLST8 (138428834): target of rapamycin complex subunit LST8 [K08266]
  RICTOR (138421778): rapamycin-insensitive companion of mTOR [K08267]
  ULK2 (138414998): serine/threonine-protein kinase ULK2 [K08269; EC 2.7.11.1]
  DDIT4 (138430127): DNA-damage-inducible transcript 4 [K08270]
  STRADA (138414390): STE20-related kinase adapter protein alpha [K08271]
  CAB39 (138434255): calcium binding protein 39 [K08272]
  CAB39L (138446502): calcium binding protein 39 [K08272]
  CLIP1 (138422604): CAP-Gly domain-containing linker protein 1 [K10421]
  TELO2 (138429220): telomere length regulation protein [K11137]
  SGK1 (138445345): serum/glucocorticoid-regulated kinase 1 [K13302; EC 2.7.11.1]
  SLC7A5 (138419728): solute carrier family 7 (L-type amino acid transporter), member 5 [K13780]
  SEC13 (138424281): protein transport protein SEC13 [K14004]
  SEH1L (138929812): nucleoporin SEH1 [K14299]
  SLC38A9 (138421995): solute carrier family 38 (sodium-coupled neutral amino acid transporter), member 9 [K14995]
  RNF152 (138428418): E3 ubiquitin-protein ligase RNF152 [K15705; EC 2.3.2.27]
  LPIN3 (138417737): phosphatidate phosphatase LPIN [K15728; EC 3.1.3.4]
  LPIN2 (138428111): phosphatidate phosphatase LPIN [K15728; EC 3.1.3.4]
  LPIN1 (138435467): phosphatidate phosphatase LPIN [K15728; EC 3.1.3.4]
  IRS1 (138434221): insulin receptor substrate 1 [K16172]
  AKT1S1 (138419099): proline-rich AKT1 substrate 1 [K16184]
  RRAGA (138433631): Ras-related GTP-binding protein A/B [K16185]
  RRAGB (138930995): Ras-related GTP-binding protein A/B [K16185]
  RRAGC (138418246): Ras-related GTP-binding protein C/D [K16186]
  RRAGD (138444810): Ras-related GTP-binding protein C/D [K16186]
  STRADB (138434121): STE20-related kinase adapter protein beta [K17532]
  PRKCB (138429162): classical protein kinase C beta type [K19662; EC 2.7.11.13]
  PRKCG (138418278): classical protein kinase C gamma type [K19663; EC 2.7.11.13]
  GRB10 (138439085): growth factor receptor-bound protein 10 [K20064]
  TBC1D7 (138425301): TBC1 domain family member 7 [K20396]
  LAMTOR1 (138420334): ragulator complex protein LAMTOR1 [K20397]
  LAMTOR2 (138415842): ragulator complex protein LAMTOR2 [K20398]
  LAMTOR4 (138429521): ragulator complex protein LAMTOR4 [K20399]
  FNIP1 (138441116): folliculin-interacting protein 1 [K20400]
  FNIP2 (138422410): folliculin-interacting protein 2 [K20401]
  DEPTOR (138446029): DEP domain-containing mTOR-interacting protein [K20402]
  TTI1 (138417165): TELO2-interacting protein 1 [K20403]
  DEPDC5 (138422325): SEA/GATOR complex protein SEA1/DEPDC5 [K20404]
  NPRL3 (138429194): nitrogen permease regulator 3 [K20406]
  MIOS (138439163): SEA/GATOR complex protein SEA4/MIOS [K20407]
  WDR59 (138418353): SEA/GATOR complex protein SEA3/WDR59 [K20409]
  PRR5L (138421200): proline-rich protein 5 [K20411]
  PRR5 (138436164): proline-rich protein 5 [K20411]
  ULK1 (138422700): serine/threonine-protein kinase ULK1 [K21357; EC 2.7.11.1]
  CASTOR2 (138429446): cytosolic arginine sensor for mTORC1 subunit 2 [K23081]

The pathway described above: mTOR signaling pathway - Ovis canadensis (bighorn sheep)
KEGG pathway ocan04150
Class: Environmental Information Processing > Signal transduction
